Fluorobenzoate degradation - Kosakonia cowanii
KEGG pathway kco00364
Organism: Kosakonia cowanii (Prokaryotes > Bacteria > Enterobacteria > Kosakonia)
Derived from the reference map by orthology, which does not show that the pathway is active here.
Class: Metabolism > Xenobiotics biodegradation and metabolism

[Reactions]
5-Fluoromuconolactone => 2-Maleylacetate. 5-Fluoromuconolactone + H2O <=> 2-Maleylacetate + Hydrofluoric acid (R08120, EC 3.1.1.45). Catalysed by carboxymethylenebutenolidase: BWI95_22670.
4-Fluoromuconolactone => 2-Maleylacetate. 4-Fluoromuconolactone + H2O <=> 2-Maleylacetate + Hydrofluoric acid (R08121, EC 3.1.1.45). Catalysed by carboxymethylenebutenolidase: BWI95_22670.
